Organism: Kluyvera georgiana ATCC 51603. Proteins placed by automatic annotation (unreviewed entries).

Sub-pathway: FAD from FMN
Step 1 of 1: FAD synthase (EC 2.7.7.2); riboflavin kinase (EC 2.7.1.26). Genes: M989_03430 (A0A1B7JNX1)
  FMN + ATP + H(+) = FAD + diphosphate [RHEA:17237]
  riboflavin + ATP = FMN + ADP + H(+) [RHEA:14357]

Pathway: FAD biosynthesis (cofactor biosynthesis) in Kluyvera georgiana ATCC 51603.
